Organism: Odontophorus gujanensis. Proteins placed by automatic annotation (unreviewed entries).

Sub-pathway: AMP from 3',5'-cyclic AMP
Step 1 of 1: 3',5'-cyclic-AMP phosphodiesterase (EC 3.1.4.53). Genes: Pde4b_1 (ODOGUJ_R10476, A0A7K9Y318), Pde4d_0 (ODOGUJ_R03880, A0A7K9YB03)
  3',5'-cyclic AMP + H2O = AMP + H(+) [RHEA:25277]

Pathway: 3',5'-cyclic AMP degradation (purine metabolism) in Odontophorus gujanensis.
